# Ascl3
Organism: Mus musculus (translated from human by orthology)
Evidence: text mining, prediction, high-throughput screens or automatic expansion of pathway diagrams; not curated as such by hand
Identifier: Q9JJR7
Protein name: Achaete-scute homolog 3

Text-mined or predicted regulation:
Transcription factors without a cited paper, each regulates transcription of Ascl3: Gata2, Stat1 [PAZAR, DoRothEA confidence D]